Carbon fixation in photosynthetic organisms - Trametes versicolor
KEGG pathway tvs00710
Organism: Trametes versicolor (Eukaryotes > Fungi > Basidiomycetes > Agaricomycetes)
Derived from the reference map by orthology, which does not show that the pathway is active here.
Class: Metabolism > Energy metabolism

Reductive pentose phosphate cycle (Calvin cycle) (module M00165, partly present)
(1) CO2 + D-Ribulose 1,5-bisphosphate => 3-Phospho-D-glycerate. Reaction R00024. No gene is listed for this step.
(2) 3-Phospho-D-glycerate => 3-Phospho-D-glyceroyl phosphate. ATP + 3-Phospho-D-glycerate <=> ADP + 3-Phospho-D-glyceroyl phosphate (R01512, EC 2.7.2.3). Catalysed by phosphoglycerate kinase: TRAVEDRAFT_146294.
(3) 3-Phospho-D-glyceroyl phosphate => D-Glyceraldehyde 3-phosphate. D-Glyceraldehyde 3-phosphate + Orthophosphate + NAD+ <=> 3-Phospho-D-glyceroyl phosphate + NADH + H+ (R01061, EC 1.2.1.12). Catalysed by glyceraldehyde 3-phosphate dehydrogenase (phosphorylating): TRAVEDRAFT_30062.
(4) D-Glyceraldehyde 3-phosphate <=> Glycerone phosphate (R01015, EC 5.3.1.1). Catalysed by triosephosphate isomerase (TIM): TRAVEDRAFT_171695.
(5) D-Glyceraldehyde 3-phosphate + Glycerone phosphate => D-Fructose 1,6-bisphosphate. D-Fructose 1,6-bisphosphate <=> Glycerone phosphate + D-Glyceraldehyde 3-phosphate (R01068, EC 4.1.2.13). Catalysed by fructose-bisphosphate aldolase, class II: TRAVEDRAFT_147704, TRAVEDRAFT_31116.
(6) D-Fructose 1,6-bisphosphate => D-Fructose 6-phosphate. D-Fructose 1,6-bisphosphate + H2O <=> D-Fructose 6-phosphate + Orthophosphate (R00762, EC 3.1.3.11). Catalysed by fructose-1,6-bisphosphatase I: TRAVEDRAFT_70572.
(7) D-Fructose 6-phosphate + D-Glyceraldehyde 3-phosphate <=> D-Erythrose 4-phosphate + D-Xylulose 5-phosphate (R01067, EC 2.2.1.1). Catalysed by transketolase: TRAVEDRAFT_64053.
(8) D-Erythrose 4-phosphate + Glycerone phosphate => Sedoheptulose 1,7-bisphosphate. Sedoheptulose 1,7-bisphosphate <=> Glycerone phosphate + D-Erythrose 4-phosphate (R01829, EC 4.1.2.13). Catalysed by fructose-bisphosphate aldolase, class II: TRAVEDRAFT_147704, TRAVEDRAFT_31116.
(9) From the product of step 7: D-Erythrose 4-phosphate + D-Fructose 6-phosphate => Sedoheptulose 7-phosphate + D-Glyceraldehyde 3-phosphate. Sedoheptulose 7-phosphate + D-Glyceraldehyde 3-phosphate <=> D-Erythrose 4-phosphate + D-Fructose 6-phosphate (R08575, EC 2.2.1.2). Catalysed by transaldolase: TRAVEDRAFT_111781, TRAVEDRAFT_30435, TRAVEDRAFT_32599, TRAVEDRAFT_54781.
(10) From the product of step 8: Sedoheptulose 1,7-bisphosphate => Sedoheptulose 7-phosphate. Reaction R01845. No gene is listed for this step.
(11) Sedoheptulose 7-phosphate + D-Glyceraldehyde 3-phosphate <=> D-Ribose 5-phosphate + D-Xylulose 5-phosphate (R01641, EC 2.2.1.1). Catalysed by transketolase: TRAVEDRAFT_64053.
(12) D-Ribose 5-phosphate <=> D-Ribulose 5-phosphate (R01056, EC 5.3.1.6). Catalysed by ribose 5-phosphate isomerase A: TRAVEDRAFT_172153.
(13) From the product of step 11: D-Xylulose 5-phosphate => D-Ribulose 5-phosphate. D-Ribulose 5-phosphate <=> D-Xylulose 5-phosphate (R01529, EC 5.1.3.1). Catalysed by ribulose-phosphate 3-epimerase: TRAVEDRAFT_158451.
(14) D-Ribulose 5-phosphate => D-Ribulose 1,5-bisphosphate. Reaction R01523. No gene is listed for this step.

C4-dicarboxylic acid cycle, phosphoenolpyruvate carboxykinase type (module M00170, partly present)
(1) Phosphoenolpyruvate => Oxaloacetate. Reaction R00345. No gene is listed for this step.
(2) Oxaloacetate <=> L-Aspartate. L-Aspartate + 2-Oxoglutarate <=> Oxaloacetate + L-Glutamate (R00355, EC 2.6.1.1). Catalysed by aspartate aminotransferase, cytoplasmic: TRAVEDRAFT_145091; aspartate aminotransferase, mitochondrial: TRAVEDRAFT_109115.
(3) L-Aspartate <=> Oxaloacetate. Reaction R00355 (TRAVEDRAFT_145091, TRAVEDRAFT_109115), as in step 2 of module M00170.
(4) Oxaloacetate => Phosphoenolpyruvate. ATP + Oxaloacetate <=> ADP + Phosphoenolpyruvate + CO2 (R00341, EC 4.1.1.49). Catalysed by phosphoenolpyruvate carboxykinase (ATP): TRAVEDRAFT_69281.

Further reactions
- Oxaloacetate => (S)-Malate. (S)-Malate + NAD+ <=> Oxaloacetate + NADH + H+ (R00342, EC 1.1.1.37). Catalysed by malate dehydrogenase: TRAVEDRAFT_144781, TRAVEDRAFT_64103.
- Pyruvate <=> L-Alanine. L-Alanine + 2-Oxoglutarate <=> Pyruvate + L-Glutamate (R00258, EC 2.6.1.2). Catalysed by alanine transaminase: TRAVEDRAFT_133775.
- (S)-Malate <=> Pyruvate + CO2. (S)-Malate + NADP+ <=> Pyruvate + CO2 + NADPH + H+ (R00216, EC 1.1.1.40). Catalysed by malate dehydrogenase (oxaloacetate-decarboxylating)(NADP+): TRAVEDRAFT_172494.

Compounds on the reference map, across all species
H2O; CO2; Pyruvate; Oxaloacetate; L-Alanine; L-Aspartate; Phosphoenolpyruvate; D-Fructose 6-phosphate; Glycerone phosphate; D-Ribose 5-phosphate; D-Glyceraldehyde 3-phosphate; (S)-Malate; 3-Phospho-D-glycerate; D-Ribulose 5-phosphate; D-Xylulose 5-phosphate; 3-Phospho-D-glyceroyl phosphate; D-Erythrose 4-phosphate; D-Fructose 1,6-bisphosphate; Sedoheptulose 1,7-bisphosphate; D-Ribulose 1,5-bisphosphate; Sedoheptulose 7-phosphate

Related pathways
- Glycolysis / Gluconeogenesis; Phenylalanine, tyrosine and tryptophan biosynthesis; Glyoxylate and dicarboxylate metabolism
